tRNA charging in Hypericibacter adhaerens
Subsystem of Hypericibacter-adhaerens (paromita98/RECONSTRUCTION-OF-GENOME-SCALE-METABOLIC-MODEL), a genome-scale metabolic model of Hypericibacter adhaerens. It holds 20 reactions and 21 genes.

- ATP + L-Tyrosine + tRNA(Tyr) ⇌ PPi + H+ + AMP + L-Tyrosyl-tRNA(Tyr) in the cytosol. L-Tyrosine:tRNA(Tyr) ligase (AMP-forming) (EC 6.1.1.1), encoded by NZ_CP042582_1_1639442_1638192. KEGG R02918; MetaNetX MNXR105001.
- ATP + L-Alanine + tRNA(Ala) ⇌ PPi + H+ + AMP + L-Alanyl-tRNA in the cytosol. L-Alanine:tRNA(Ala) ligase (AMP-forming) (EC 6.1.1.7), encoded by NZ_CP042582_1_3855706_3853154. KEGG R03038; MetaNetX MNXR107903.
- ATP + L-Arginine + tRNA(Arg) ⇌ PPi + H+ + AMP + L-Arginyl-tRNA in the cytosol. L-Arginine:tRNA(Arg) ligase (AMP-forming) (EC 6.1.1.19), encoded by NZ_CP042582_1_2331462_2333213. KEGG R03646; MetaNetX MNXR95950.
- ATP + L-Asparagine + tRNA(Asn) ⇌ PPi + H+ + AMP + Asn-tRNA(Asn) in the cytosol. L-Asparagine:tRNA(Asn) ligase (AMP-forming) (EC 6.1.1.22), no gene assigned. KEGG R03648; MetaNetX MNXR96064.
- ATP + L-Cysteine + tRNA(Cys) ⇌ PPi + H+ + AMP + L-Cysteinyl-tRNA(Cys) in the cytosol. L-Cysteine:tRNA(Cys) ligase (AMP-forming) (EC 6.1.1.16), encoded by NZ_CP042582_1_4053497_4052115. KEGG R03650; MetaNetX MNXR97018.
- ATP + L-Glutamine + tRNA(Gln) ⇌ PPi + H+ + AMP + Gln-tRNA(Gln) in the cytosol. L-Glutamine:tRNA(Gln) ligase (AMP-forming) (EC 6.1.1.18), no gene assigned. KEGG R03652; MetaNetX MNXR100257.
- ATP + Glycine + tRNA(Gly) → PPi + H+ + AMP + Glycyl-tRNA(Gly) in the cytosol. Glycine:tRNA(Gly) ligase (AMP-forming) (EC 6.1.1.14), encoded by NZ_CP042582_1_1478853_1479725 and NZ_CP042582_1_1479981_1482029. KEGG R03654; MetaNetX MNXR100365.
- ATP + L-Histidine + tRNA(His) ⇌ PPi + H+ + AMP + L-Histidyl-tRNA(His) in the cytosol. L-Histidine:tRNA(His) ligase (AMP-forming) (EC 6.1.1.21), encoded by NZ_CP042582_1_4705165_4703927. KEGG R03655; MetaNetX MNXR100643.
- ATP + L-Isoleucine + tRNA(Ile) → PPi + H+ + AMP + L-Isoleucyl-tRNA(Ile) in the cytosol. L-Isoleucine:tRNA(Ile) ligase (AMP-forming) (EC 6.1.1.5), encoded by NZ_CP042582_1_2315290_2317809 or NZ_CP042582_1_784843_787719. KEGG R03656; MetaNetX MNXR100820.
- ATP + L-Leucine + tRNA(Leu) ⇌ PPi + H+ + AMP + L-Leucyl-tRNA in the cytosol. L-Leucine:tRNA(Leu) ligase (AMP-forming) (EC 6.1.1.4), encoded by NZ_CP042582_1_5616052_5613488. KEGG R03657; MetaNetX MNXR101053.
- ATP + L-Methionine + tRNA(Met) ⇌ PPi + H+ + AMP + L-Methionyl-tRNA in the cytosol. L-Methionine:tRNAMet ligase (AMP-forming) (EC 6.1.1.10), encoded by NZ_CP042582_1_2487318_2488865. KEGG R03659; MetaNetX MNXR101488.
- ATP + L-Phenylalanine + tRNA(Phe) ⇌ PPi + H+ + AMP + L-Phenylalanyl-tRNA(Phe) in the cytosol. L-Phenylalanine:tRNA(Ala) ligase (AMP-forming) (EC 6.1.1.20), encoded by NZ_CP042582_1_272882_274048 and NZ_CP042582_1_274057_276456. KEGG R03660; MetaNetX MNXR102634.
- ATP + L-Proline + tRNA(Pro) ⇌ PPi + 2 H+ + AMP + L-Prolyl-tRNA(Pro) in the cytosol. L-Proline:tRNA(Pro) ligase (AMP-forming) (EC 6.1.1.15), encoded by NZ_CP042582_1_2596907_2595600. KEGG R03661; MetaNetX MNXR103208.
- ATP + L-Serine + tRNA(Ser) ⇌ PPi + 2 H+ + AMP + L-Seryl-tRNA(Ser) in the cytosol. L-Serine:tRNA(Ser) ligase (AMP-forming) (EC 6.1.1.11), encoded by NZ_CP042582_1_2340080_2341345. KEGG R03662; MetaNetX MNXR104350.
- ATP + L-Threonine + tRNA(Thr) ⇌ PPi + 2 H+ + AMP + L-Threonyl-tRNA(Thr) in the cytosol. L-Threonine:tRNA(Thr) ligase (AMP-forming) (EC 6.1.1.3), encoded by NZ_CP042582_1_266804_268741. KEGG R03663; MetaNetX MNXR104848.
- ATP + L-Tryptophan + tRNA(Trp) → PPi + H+ + AMP + L-Tryptophanyl-tRNA(Trp) in the cytosol. L-Tryptophan -tRNA(Trp) ligase (AMP-forming) (EC 6.1.1.2), encoded by NZ_CP042582_1_5804321_5805334. KEGG R03664; MetaNetX MNXR104948.
- ATP + L-Valine + tRNA(Val) ⇌ PPi + H+ + AMP + L-Valyl-tRNA(Val) in the cytosol. L-Valine:tRNAVal ligase (AMP-forming) (EC 6.1.1.9), encoded by NZ_CP042582_1_2315290_2317809 or NZ_CP042582_1_784843_787719. KEGG R03665; MetaNetX MNXR105186.
- ATP + L-Aspartate + tRNA(Asp) ⇌ PPi + H+ + AMP + L-Aspartyl-tRNA(Asp) in the cytosol. L-Aspartate:tRNA(Asp) ligase (AMP-forming) (EC 6.1.1.23, 6.1.1.12), encoded by NZ_CP042582_1_3465887_3464115. KEGG R05577; MetaNetX MNXR96101.
- ATP + L-Glutamate + tRNA-Glu → PPi + H+ + AMP + L-Glutamyl-tRNA-Glu in the cytosol. L-Glutamate:tRNA(Glu) ligase (AMP-forming) (EC 6.1.1.17), encoded by NZ_CP042582_1_2571174_2572562 or NZ_CP042582_1_4054850_4053540. KEGG R05578; MetaNetX MNXR100295.
- ATP + L-Lysine + tRNA(Lys) ⇌ PPi + H+ + AMP + L-Lysine-tRNA (Lys) in the cytosol. Lysyl-tRNA synthetase (EC 6.1.1.6), encoded by NZ_CP042582_1_4791978_4790467. KEGG R03658; MetaNetX MNXR101264.